Fatty acid biosynthesis in Actinobacillus succinogenes 130Z

Class: Lipid metabolism. Proteins placed by automatic annotation (unreviewed entries).

Member: enoyl-[acyl-carrier-protein] reductase (NADH) (EC 1.3.1.9). Genes: Asuc_1067 (A6VN86)
  a 2,3-saturated acyl-[ACP] + NAD(+) = a (2E)-enoyl-[ACP] + NADH + H(+) [RHEA:10240]
Member: 3-oxoacyl-[acyl-carrier-protein] reductase (EC 1.1.1.100). Genes: Asuc_2001 (A6VQV0)
  a (3R)-hydroxyacyl-[ACP] + NADP(+) = a 3-oxoacyl-[ACP] + NADPH + H(+) [RHEA:17397]
Member: beta-ketoacyl-[acyl-carrier-protein] synthase I (EC 2.3.1.41). Genes: Asuc_0888 (A6VMR1)
  a fatty acyl-[ACP] + malonyl-[ACP] + H(+) = a 3-oxoacyl-[ACP] + holo-[ACP] + CO2 [RHEA:22836]
  (3Z)-decenoyl-[ACP] + malonyl-[ACP] + H(+) = 3-oxo-(5Z)-dodecenoyl-[ACP] + holo-[ACP] + CO2 [RHEA:54940]
Other members. Genes: Asuc_0642 (A6VM18)
